Glycosaminoglycan degradation - Cyanistes caeruleus (blue tit)
KEGG pathway ccae00531
Organism: Cyanistes caeruleus (blue tit) (Eukaryotes > Animals > Birds > Passeriformes)
Genes are placed on KEGG's reference pathway by orthology. The organism may not use every step.
Class: Metabolism > Glycan biosynthesis and metabolism

## Keratan sulfate degradation (module M00079, complete in this genome)
1. Keratan sulfate => (Gal)2 (GlcNAc)2 (S)3. Reaction R07805. No gene is listed for this step.
2. (Gal)2 (GlcNAc)2 (S)3 => (Gal)2 (GlcNAc)2 (S)2. G01945 + H2O <=> G01977 + Sulfate (R07806, EC 3.1.6.4). Catalysed by N-acetylgalactosamine-6-sulfatase: GALNS (111934402).
3. (Gal)2 (GlcNAc)2 (S)2 => (Gal)1 (GlcNAc)2 (S)2. G01977 + H2O <=> G13073 + D-Galactose (R07807, EC 3.2.1.23). Catalysed by beta-galactosidase: GLB1 (111923566).
4. (Gal)1 (GlcNAc)2 (S)2 => (Gal)1 (GlcNAc)2 (S)1. G13073 + H2O <=> G13074 + Sulfate (R07808, EC 3.1.6.14). Catalysed by N-acetylglucosamine-6-sulfatase: GNS (111937416).
5. (Gal)1 (GlcNAc)2 (S)1 => (Gal)1 (GlcNAc)1 (S)1. G13074 + H2O <=> G01391 + N-Acetyl-D-glucosamine (R07809, EC 3.2.1.52). Catalysed by hexosaminidase: HEXA (111933915), HEXB (111940669).
- Alternative to steps 4-5: (Gal)1 (GlcNAc)2 (S)2 => (Gal)1 (GlcNAc)1 (S)1. G13073 + H2O <=> G01391 + N-Acetyl-D-glucosamine 6-sulfate (R07810, EC 3.2.1.52). Catalysed by hexosaminidase: HEXA, HEXB.

## Chondroitin sulfate degradation (module M00077, complete in this genome)
1. (GalNAc)2 (GlcA)1 (S)2 => (GalNAc)2 (GlcA)1 (S)1. G12336 + H2O <=> G13043 + Sulfate (R07823, EC 3.1.6.12). Catalysed by arylsulfatase B: ARSB (111941403).
2. (GalNAc)2 (GlcA)1 (S)1 => DWA-2. G13043 + H2O <=> DWA-2 + N-Acetylgalactosamine (R07824, EC 3.2.1.35). Catalysed by hyaluronoglucosaminidase: HYAL2 (111935321), HYAL1 (111935185), HYAL4 (111922967), SPAM1 (111922968), HYAL3 (111935139).

## Heparan sulfate degradation (module M00078, partly present)
1. Heparan sulfate <=> (GlcA)2 (GlcN)1 (GlcNAc)1 (LIdoA)1 (S)4. Heparan sulfate + H2O <=> Heparan sulfate + G13034 (R07811, EC 3.2.1.166, 3.2.1.-). Catalysed by heparanase: HPSE (111928869); heparanase 2: HPSE2 (111931223).
2. (GlcA)2 (GlcN)1 (GlcNAc)1 (LIdoA)1 (S)4 => (GlcA)2 (GlcN)1 (GlcNAc)1 (LIdoA)1 (S)3. G13034 + H2O <=> G13035 + Sulfate (R07812, EC 3.1.6.13). Catalysed by iduronate 2-sulfatase: IDS (111928496).
3. (GlcA)2 (GlcN)1 (GlcNAc)1 (LIdoA)1 (S)3 => (GlcA)2 (GlcN)1 (GlcNAc)1 (S)3. Reaction R07813. No gene is listed for this step.
4. (GlcA)2 (GlcN)1 (GlcNAc)1 (S)3 => (GlcA)2 (GlcN)1 (GlcNAc)1 (S)2. G13036 + H2O <=> G13037 + Sulfate (R07814, EC 3.10.1.1). Catalysed by N-sulfoglucosamine sulfohydrolase: 111944975.
5. (GlcA)2 (GlcN)1 (GlcNAc)1 (S)2 => (GlcA)2 (GlcNAc)2 (S)2. Acetyl-CoA + G13037 <=> CoA + G13038 (R07815, EC 2.3.1.78). Catalysed by heparan-alpha-glucosaminide N-acetyltransferase: HGSNAT (111927792).
6. (GlcA)2 (GlcNAc)2 (S)2 => (GlcA)2 (GlcNAc)1 (S)2. G13038 + H2O <=> G13039 + N-Acetyl-D-glucosamine (R07816, EC 3.2.1.50). Catalysed by alpha-N-acetylglucosaminidase: NAGLU (111939997).
7. (GlcA)2 (GlcNAc)1 (S)2 => (GlcA)2 (GlcNAc)1 (S)1. Reaction R07817. No gene is listed for this step.
8. (GlcA)2 (GlcNAc)1 (S)1 => (GlcA)1 (GlcNAc)1 (S)1. G13040 + H2O <=> G09660 + D-Glucuronate (R07818, EC 3.2.1.31). Catalysed by beta-glucuronidase: GUSB (111937727).
9. (GlcA)1 (GlcNAc)1 (S)1 => (GlcA)1 (GlcNAc)1. G09660 + H2O <=> G02632 + Sulfate (R07819, EC 3.1.6.14). Catalysed by N-acetylglucosamine-6-sulfatase: GNS.

## Further reactions
- (GalNAc)2 (GlcA)1 (LIdoA)1 (S)3 => (GalNAc)2 (GlcA)1 (LIdoA)1 (S)2. G13041 + H2O <=> G13042 + Sulfate (R07821, EC 3.1.6.13). Catalysed by iduronate 2-sulfatase: IDS.
- (GalNAc)2 (GlcA)1 (S)2 => DWA-2. G12336 + H2O <=> DWA-2 + N-Acetylgalactosamine 4-sulfate (R07825, EC 3.2.1.35). Catalysed by hyaluronoglucosaminidase: HYAL2, HYAL1, HYAL4, SPAM1, HYAL3.
- Hyaluronic acid => (GlcA)2 (GlcNAc)2. Hyaluronic acid + H2O <=> Hyaluronic acid + G00526 (R10905, EC 3.2.1.35). Catalysed by hyaluronoglucosaminidase: HYAL2, HYAL1, HYAL4, SPAM1, HYAL3.
- (GlcA)2 (GlcNAc)2 => (GlcA)1 (GlcNAc)2. G00526 + H2O <=> G00711 + D-Glucuronate (R10830, EC 3.2.1.31). Catalysed by beta-glucuronidase: GUSB.

## Modules complete in this genome
- Chondroitin sulfate degradation (M00077)
- Keratan sulfate degradation (M00079)
